Clusters of the STRING functional association network
Organism: Flavobacterium johnsoniae UW101

Mixed, incl. Sulfuric ester hydrolase activity, and Bacterial surface antigen (D15): FJOH_RS05940, FJOH_RS05945, FJOH_RS05950, FJOH_RS05975, FJOH_RS11500, FJOH_RS11505, FJOH_RS11510, FJOH_RS11515, FJOH_RS16310, FJOH_RS16315, FJOH_RS17015, FJOH_RS17020, FJOH_RS17025, FJOH_RS17315, FJOH_RS17350, FJOH_RS17355, FJOH_RS17610, FJOH_RS18545, FJOH_RS21790, FJOH_RS24005, FJOH_RS24030, FJOH_RS24570
Mixed, incl. Sulfatase, conserved site, and Ligand-gated channel activity: FJOH_RS05940, FJOH_RS05945, FJOH_RS05950, FJOH_RS11500, FJOH_RS16310, FJOH_RS16315, FJOH_RS17015, FJOH_RS17020, FJOH_RS17025, FJOH_RS18545, FJOH_RS21790, FJOH_RS24005, FJOH_RS24030
Sulfuric ester hydrolase activity, and Ligand-gated channel activity: FJOH_RS05940, FJOH_RS05945, FJOH_RS05950, FJOH_RS18545, FJOH_RS21790, FJOH_RS24005
Bacterial surface antigen (D15), and Outer membrane protein beta-barrel domain 2: FJOH_RS05975, FJOH_RS17350, FJOH_RS17355, FJOH_RS17610, FJOH_RS24570
Threonine biosynthetic process: FJOH_RS02825, asd, thrC, thrB, thrA
Mixed, incl. Fido domain, and Lipid binding: FJOH_RS11135, FJOH_RS12385, FJOH_RS17805, FJOH_RS17810, FJOH_RS17820, FJOH_RS17825
Mixed, incl. Polyphosphate kinase activity, and Ppx/GppA phosphatase: FJOH_RS02410, FJOH_RS02415, FJOH_RS02420, FJOH_RS04115, FJOH_RS09685, FJOH_RS09695, FJOH_RS09700, FJOH_RS09705, FJOH_RS09710, FJOH_RS11280, ppk1, FJOH_RS23420, ppk, FJOH_RS23430, FJOH_RS25690, FJOH_RS25980
Mixed, incl. Transcription regulators MarR/SlyA-like, and Deoxyribonucleoside monophosphate catabolic process: FJOH_RS02410, FJOH_RS02415, FJOH_RS02420, FJOH_RS09695, FJOH_RS09700, FJOH_RS09705, FJOH_RS09710, FJOH_RS11280
Polyphosphate kinase, and Ppx/GppA phosphatase: FJOH_RS09685, ppk1, FJOH_RS23420, ppk, FJOH_RS23430
Mostly uncharacterized, incl. Aminoglycan biosynthetic process, and Domain of unknown function DUF418: FJOH_RS01915, FJOH_RS01920, FJOH_RS04480, FJOH_RS04485, FJOH_RS04490, FJOH_RS04495, FJOH_RS04500, FJOH_RS04505, FJOH_RS04515, FJOH_RS04525, FJOH_RS06225, FJOH_RS06230, FJOH_RS06245, FJOH_RS06255, FJOH_RS06895, FJOH_RS07170, FJOH_RS07180, FJOH_RS07185, FJOH_RS08135, FJOH_RS08140, FJOH_RS08145, FJOH_RS08465, FJOH_RS08830, FJOH_RS09150, FJOH_RS09155, FJOH_RS11560, FJOH_RS11565, FJOH_RS11570, FJOH_RS11580, FJOH_RS12100, FJOH_RS12105, FJOH_RS12110, FJOH_RS12115, FJOH_RS12120, FJOH_RS13540, FJOH_RS13545, FJOH_RS13555, FJOH_RS14955, FJOH_RS14960, FJOH_RS16590, FJOH_RS16595, FJOH_RS17130, FJOH_RS17140, FJOH_RS17145, FJOH_RS17150, FJOH_RS17155, FJOH_RS17160, FJOH_RS17575, FJOH_RS17580, FJOH_RS20115, FJOH_RS20120, FJOH_RS20605, FJOH_RS20610, FJOH_RS22985, FJOH_RS22990, FJOH_RS25665
Mixed, incl. Aminoglycan biosynthetic process, and NUDIX hydrolase domain: FJOH_RS01915, FJOH_RS01920, FJOH_RS06895, FJOH_RS08135, FJOH_RS08140, FJOH_RS08145, FJOH_RS08465, FJOH_RS08830, FJOH_RS09150, FJOH_RS09155, FJOH_RS11560, FJOH_RS11565, FJOH_RS11570, FJOH_RS11580, FJOH_RS12100, FJOH_RS12105, FJOH_RS12110, FJOH_RS12115, FJOH_RS12120, FJOH_RS13540, FJOH_RS13545, FJOH_RS13555, FJOH_RS14955, FJOH_RS14960, FJOH_RS16590, FJOH_RS16595, FJOH_RS20115, FJOH_RS20120, FJOH_RS20605, FJOH_RS20610, FJOH_RS22985, FJOH_RS22990, FJOH_RS25665
Mixed, incl. Aminoglycan biosynthetic process, and CoA-binding: FJOH_RS01915, FJOH_RS01920, FJOH_RS06895, FJOH_RS08465, FJOH_RS08830, FJOH_RS09150, FJOH_RS09155, FJOH_RS11560, FJOH_RS11565, FJOH_RS11570, FJOH_RS11580, FJOH_RS12100, FJOH_RS12105, FJOH_RS12110, FJOH_RS12115, FJOH_RS12120, FJOH_RS13540, FJOH_RS13545, FJOH_RS13555, FJOH_RS16590, FJOH_RS16595, FJOH_RS20115, FJOH_RS20120, FJOH_RS20605, FJOH_RS20610, FJOH_RS22985, FJOH_RS22990, FJOH_RS25665
Mixed, incl. L,D-transpeptidase catalytic domain, and L,D-transpeptidase catalytic domain: FJOH_RS01915, FJOH_RS01920, FJOH_RS06895, FJOH_RS08465, FJOH_RS08830, FJOH_RS09150, FJOH_RS09155, FJOH_RS11560, FJOH_RS11565, FJOH_RS11570, FJOH_RS11580, FJOH_RS16590, FJOH_RS16595, FJOH_RS20115, FJOH_RS20120, FJOH_RS20605, FJOH_RS20610, FJOH_RS25665
Mixed, incl. L,D-transpeptidase catalytic domain, and L,D-transpeptidase, scaffold domain: FJOH_RS06895, FJOH_RS08465, FJOH_RS08830, FJOH_RS09150, FJOH_RS09155, FJOH_RS16590, FJOH_RS16595, FJOH_RS20115, FJOH_RS20120, FJOH_RS20605, FJOH_RS20610, FJOH_RS25665
L,D-transpeptidase, scaffold domain, and L,D-transpeptidase catalytic domain: FJOH_RS06895, FJOH_RS09150, FJOH_RS09155, FJOH_RS16590, FJOH_RS16595, FJOH_RS25665
Cysteine biosynthetic process, and L-serine biosynthetic process: FJOH_RS01570, serB, cysM, epsC, cysK, FJOH_RS24315
Mixed, incl. CoA-binding, and Ferric-uptake regulator: FJOH_RS01915, FJOH_RS01920, FJOH_RS11560, FJOH_RS11565, FJOH_RS11570, FJOH_RS11580
Mixed, incl. Enzyme inhibitor activity, and Serine-type carboxypeptidase activity: FJOH_RS12100, FJOH_RS12105, FJOH_RS12110, FJOH_RS12115, FJOH_RS12120
Mixed, incl. YjbR, and AraR-like, winged helix DNA-binding domain: FJOH_RS08135, FJOH_RS08140, FJOH_RS08145, FJOH_RS14955, FJOH_RS14960
Mostly uncharacterized, incl. Domain of unknown function DUF418, and DoxX: FJOH_RS04480, FJOH_RS04485, FJOH_RS04490, FJOH_RS04495, FJOH_RS04500, FJOH_RS04505, FJOH_RS04515, FJOH_RS04525, FJOH_RS06225, FJOH_RS06230, FJOH_RS06245, FJOH_RS06255, FJOH_RS07170, FJOH_RS07180, FJOH_RS07185, FJOH_RS17130, FJOH_RS17140, FJOH_RS17145, FJOH_RS17150, FJOH_RS17155, FJOH_RS17160, FJOH_RS17575, FJOH_RS17580
Mixed, incl. DoxX, and EamA domain: FJOH_RS04480, FJOH_RS04485, FJOH_RS04490, FJOH_RS04495, FJOH_RS04500, FJOH_RS04505, FJOH_RS04515, FJOH_RS04525, FJOH_RS17130, FJOH_RS17140, FJOH_RS17145, FJOH_RS17150, FJOH_RS17155, FJOH_RS17160, FJOH_RS17575, FJOH_RS17580
DoxX, and Acetyltransferase (GNAT) domain: FJOH_RS17140, FJOH_RS17145, FJOH_RS17150, FJOH_RS17155, FJOH_RS17160
Mixed, incl. Band 7 domain, and O-acetyltransferase activity: FJOH_RS04480, FJOH_RS04485, FJOH_RS04490, FJOH_RS04495, FJOH_RS04500, FJOH_RS04505
Mixed, incl. Domain of unknown function DUF418, and Protein of unknown function DUF937: FJOH_RS06225, FJOH_RS06230, FJOH_RS06245, FJOH_RS06255, FJOH_RS07170, FJOH_RS07180, FJOH_RS07185
Mixed, incl. Ubiquinone and other terpenoid-quinone biosynthesis, and Enolase C-terminal domain-like: FJOH_RS04735, FJOH_RS04740, FJOH_RS04745, FJOH_RS04750, FJOH_RS04755, FJOH_RS04760, menG, FJOH_RS14425, FJOH_RS14430, menD, FJOH_RS14440, FJOH_RS14445, menB, menA, FJOH_RS14460, FJOH_RS14465, FJOH_RS14470, FJOH_RS23210, FJOH_RS23410, FJOH_RS24365, FJOH_RS24370, FJOH_RS24695
Ubiquinone and other terpenoid-quinone biosynthesis, and Enolase C-terminal domain-like: menG, FJOH_RS14425, FJOH_RS14430, menD, FJOH_RS14440, FJOH_RS14445, menB, menA, FJOH_RS14460, FJOH_RS14465, FJOH_RS14470, FJOH_RS23410, FJOH_RS24365, FJOH_RS24370, FJOH_RS24695
Ubiquinone and other terpenoid-quinone biosynthesis: menD, menB, menA, FJOH_RS14470, FJOH_RS24365, FJOH_RS24370, FJOH_RS24695
Mixed, incl. Fibronectin type III, and Helix-turn-helix XRE-family like proteins: FJOH_RS04735, FJOH_RS04740, FJOH_RS04745, FJOH_RS04750, FJOH_RS04755, FJOH_RS04760
Mixed, incl. Helix_turn_helix, arabinose operon control protein, and Hydroxynitrile lyase-like, cupin domain: FJOH_RS00915, FJOH_RS00920, FJOH_RS00925, FJOH_RS00930, FJOH_RS00935, FJOH_RS00980, FJOH_RS05985, FJOH_RS06710, FJOH_RS06795, FJOH_RS07015, FJOH_RS07020, FJOH_RS07025, FJOH_RS08835, FJOH_RS10375, FJOH_RS10380, FJOH_RS12700, FJOH_RS26540, FJOH_RS12710, FJOH_RS15260, FJOH_RS15365, FJOH_RS15370, FJOH_RS15375, FJOH_RS15515, FJOH_RS26280, FJOH_RS16080, FJOH_RS16085, FJOH_RS16090, FJOH_RS17135, FJOH_RS17185, FJOH_RS17465, FJOH_RS17470, FJOH_RS17475, FJOH_RS17480, FJOH_RS17485, FJOH_RS17490, FJOH_RS17500, FJOH_RS17505, FJOH_RS17510, FJOH_RS18350, FJOH_RS18355, FJOH_RS18360, FJOH_RS19365, FJOH_RS19395, FJOH_RS19910, FJOH_RS20165, FJOH_RS20460, FJOH_RS20840, FJOH_RS22080, FJOH_RS22340, FJOH_RS22570, FJOH_RS22830, chrA, FJOH_RS23845, FJOH_RS24920
Helix_turn_helix, arabinose operon control protein, and Chromate transport: FJOH_RS00980, FJOH_RS05985, FJOH_RS06710, FJOH_RS06795, FJOH_RS07015, FJOH_RS07020, FJOH_RS07025, FJOH_RS08835, FJOH_RS10375, FJOH_RS10380, FJOH_RS15260, FJOH_RS15365, FJOH_RS15370, FJOH_RS15375, FJOH_RS15515, FJOH_RS26280, FJOH_RS16080, FJOH_RS17135, FJOH_RS17185, FJOH_RS17500, FJOH_RS17505, FJOH_RS17510, FJOH_RS18350, FJOH_RS18355, FJOH_RS18360, FJOH_RS19365, FJOH_RS19395, FJOH_RS19910, FJOH_RS20165, FJOH_RS20460, FJOH_RS20840, FJOH_RS22080, FJOH_RS22340, FJOH_RS22570, FJOH_RS22830, chrA, FJOH_RS23845, FJOH_RS24920
Helix_turn_helix, arabinose operon control protein, and Acyltransferase 3 domain: FJOH_RS00980, FJOH_RS05985, FJOH_RS06710, FJOH_RS06795, FJOH_RS07015, FJOH_RS07020, FJOH_RS07025, FJOH_RS08835, FJOH_RS10375, FJOH_RS10380, FJOH_RS15260, FJOH_RS15365, FJOH_RS15370, FJOH_RS15375, FJOH_RS15515, FJOH_RS26280, FJOH_RS16080, FJOH_RS17135, FJOH_RS17185, FJOH_RS18350, FJOH_RS18355, FJOH_RS18360, FJOH_RS19365, FJOH_RS19395, FJOH_RS19910, FJOH_RS20165, FJOH_RS20460, FJOH_RS20840, FJOH_RS22080, FJOH_RS22340, FJOH_RS22570, FJOH_RS23845, FJOH_RS24920
Helix_turn_helix, arabinose operon control protein: FJOH_RS00980, FJOH_RS05985, FJOH_RS06710, FJOH_RS06795, FJOH_RS08835, FJOH_RS10375, FJOH_RS10380, FJOH_RS15515, FJOH_RS26280, FJOH_RS16080, FJOH_RS17135, FJOH_RS17185, FJOH_RS18350, FJOH_RS18355, FJOH_RS18360, FJOH_RS19365, FJOH_RS19395, FJOH_RS19910, FJOH_RS20165, FJOH_RS20460, FJOH_RS20840, FJOH_RS22080, FJOH_RS22340, FJOH_RS22570, FJOH_RS23845, FJOH_RS24920
Transcription regulator HTH, AraC- type, and Helix_turn_helix, arabinose operon control protein: FJOH_RS00980, FJOH_RS05985, FJOH_RS06710, FJOH_RS06795, FJOH_RS08835, FJOH_RS15515, FJOH_RS26280, FJOH_RS16080, FJOH_RS17135, FJOH_RS17185, FJOH_RS19365, FJOH_RS19395, FJOH_RS19910, FJOH_RS20165, FJOH_RS20460, FJOH_RS20840, FJOH_RS22080, FJOH_RS22340, FJOH_RS22570, FJOH_RS23845, FJOH_RS24920
Transcription regulator HTH, AraC- type, and DJ-1/PfpI: FJOH_RS00980, FJOH_RS05985, FJOH_RS08835, FJOH_RS17185, FJOH_RS19365, FJOH_RS19910, FJOH_RS20165, FJOH_RS20460, FJOH_RS22080, FJOH_RS22340, FJOH_RS23845, FJOH_RS24920
HTH domain AraC-type, conserved site: FJOH_RS05985, FJOH_RS08835, FJOH_RS17185, FJOH_RS19365, FJOH_RS19910
Valine, leucine and isoleucine biosynthesis: FJOH_RS00775, leuB, FJOH_RS06780, leuD, leuC, ilvA, FJOH_RS11475, ilvC, ilvN, ilvB, ilvD, leuB-2, FJOH_RS14870, ilvD-2, FJOH_RS24630
AraC-type arabinose-binding/dimerisation domain, and Helix_turn_helix, arabinose operon control protein: FJOH_RS06795, FJOH_RS15515, FJOH_RS26280, FJOH_RS16080, FJOH_RS17135, FJOH_RS19395, FJOH_RS20840, FJOH_RS22570
Branched-chain amino acid metabolic process: leuB, FJOH_RS06780, leuD, leuC, ilvA, ilvC, ilvN, ilvB, ilvD, leuB-2
Valine metabolic process: ilvC, ilvN, ilvB, ilvD, leuB-2
Mixed, incl. Chromate transport, and WG containing repeat: FJOH_RS17500, FJOH_RS17505, FJOH_RS17510, FJOH_RS22830, chrA
